Bradyrhizobium sp. BLXBL-01 DASA03068

Carbohydrate-active enzymes of this genome, by CAZy family (locus or protein name [GenBank protein]).
Taxonomy ID: 3395915
Lineage: cellular organisms; Bacteria; Pseudomonadati; Pseudomonadota; Alphaproteobacteria; Hyphomicrobiales; Nitrobacteraceae; Bradyrhizobium; unclassified Bradyrhizobium
Glycoside Hydrolases (GH) in 53 proteins; GlycosylTransferases (GT) in 66 proteins; Carbohydrate Esterases (CE) in 8 proteins; Carbohydrate-Binding Modules (CBM) in 8 proteins

GH1
  ACNJYA_12000 [XYL70915.1]
GH3
  ACNJYA_05655 [XYL69811.1]
  ACNJYA_18625 (NagZ) [XYL72174.1]
GH5
  ACNJYA_04175 [XYL69529.1]
  ACNJYA_04175 [XYL69529.1]
  ACNJYA_01305 [XYL68993.1]
GH10
  ACNJYA_33175 [XYL67828.1]
  ACNJYA_33175 [XYL67828.1]
GH12
  ACNJYA_08100 [XYL70270.1]
GH13
  ACNJYA_29530 (TreY) [XYL67136.1]
  ACNJYA_37860 [XYL68704.1]
  ACNJYA_37855 [XYL68703.1]
  ACNJYA_29510 (TreS) [XYL67132.1]
  ACNJYA_29505 [XYL67131.1]
  ACNJYA_23195 [XYL65932.1]
  ACNJYA_16545 [XYL71779.1]
GH15
  ACNJYA_29495 [XYL67129.1]
GH17
  ACNJYA_19075 [XYL72257.1]
GH17+GT2
  ACNJYA_19065 [XYL72255.1]
GH23
  ACNJYA_18550 [XYL72161.1]
  ACNJYA_18550 [XYL72161.1]
  ACNJYA_30560 [XYL67330.1]
  ACNJYA_15300 [XYL71542.1]
  ACNJYA_32200 [XYL67638.1]
  ACNJYA_16815 [XYL71833.1]
  ACNJYA_28965 [XYL67031.1]
  ACNJYA_17165 [XYL72376.1]
  ACNJYA_27760 [XYL66803.1]
GH28
  ACNJYA_10035 [XYL70575.1]
  ACNJYA_10035 [XYL70575.1]
GH39
  ACNJYA_32490 [XYL67695.1]
  ACNJYA_32230 [XYL67644.1]
GH51
  ACNJYA_11275 [XYL70784.1]
GH73
  ACNJYA_23390 [XYL65966.1]
GH77
  ACNJYA_29500 (MalQ) [XYL67130.1]
GH79
  ACNJYA_29650 [XYL67159.1]
GH88
  ACNJYA_08380 [XYL70320.1]
GH102
  ACNJYA_00880 [XYL68913.1]
GH103
  ACNJYA_22535 [XYL65806.1]
  ACNJYA_20285 [XYL65375.1]
  ACNJYA_20285 [XYL65375.1]
  ACNJYA_33995 [XYL67979.1]
  ACNJYA_31845 [XYL67570.1]
  ACNJYA_18760 [XYL72201.1]
  ACNJYA_06285 [XYL72289.1]
  ACNJYA_29115 [XYL67061.1]
GH176
  ACNJYA_27515 [XYL66759.1]
GH186
  ACNJYA_30445 [XYL67310.1]
  ACNJYA_30445 [XYL67310.1]
GHnc
  ACNJYA_29870 [XYL67199.1]
  ACNJYA_04280 [XYL69550.1]
  ACNJYA_04280 [XYL69550.1]
  ACNJYA_32470 [XYL67691.1]
  ACNJYA_32470 [XYL67691.1]
  ACNJYA_32245 [XYL67647.1]
  ACNJYA_32245 [XYL67647.1]
  ACNJYA_08250 [XYL70295.1]
GT1
  ACNJYA_23995 [XYL66081.1]
  ACNJYA_23995 [XYL66081.1]
GT2
  ACNJYA_35135 [XYL68193.1]
  ACNJYA_35140 [XYL68194.1]
  ACNJYA_14750 [XYL71442.1]
  ACNJYA_14750 [XYL71442.1]
  ACNJYA_06825 [XYL70030.1]
  ACNJYA_06825 [XYL70030.1]
  ACNJYA_31840 [XYL67569.1]
  ACNJYA_31840 [XYL67569.1]
  ACNJYA_29220 [XYL67079.1]
  ACNJYA_31765 [XYL67554.1]
  ACNJYA_23660 [XYL66019.1]
  ACNJYA_15620 [XYL71599.1]
  ACNJYA_23675 [XYL66022.1]
  ACNJYA_23740 [XYL66035.1]
  ACNJYA_30440 (MdoH) [XYL67309.1]
  ACNJYA_20200 [XYL65358.1]
  ACNJYA_19890 [XYL65301.1]
  ACNJYA_34885 [XYL68148.1]
  ACNJYA_13030 [XYL71106.1]
  ACNJYA_10130 (NodC) [XYL70592.1]
GT4
  ACNJYA_13075 [XYL71115.1]
  ACNJYA_32265 [XYL67651.1]
  ACNJYA_32475 [XYL67692.1]
  ACNJYA_32235 [XYL67645.1]
  ACNJYA_32235 [XYL67645.1]
  ACNJYA_27525 [XYL66761.1]
  ACNJYA_27525 [XYL66761.1]
  ACNJYA_24550 [XYL66189.1]
  ACNJYA_24550 [XYL66189.1]
  ACNJYA_32225 [XYL67643.1]
  ACNJYA_32225 [XYL67643.1]
  ACNJYA_13560 [XYL71206.1]
  ACNJYA_32220 [XYL67642.1]
  ACNJYA_13365 [XYL71171.1]
  ACNJYA_23190 [XYL65931.1]
  ACNJYA_28875 [XYL67013.1]
  ACNJYA_13455 [XYL71186.1]
  ACNJYA_17545 [XYL71970.1]
  ACNJYA_24675 [XYL66212.1]
  ACNJYA_23680 [XYL66023.1]
GT5
  ACNJYA_30805 (GlgA) [XYL67370.1]
  ACNJYA_27395 (GlgA) [XYL66735.1]
GT9
  ACNJYA_13430 (WaaF) [XYL71181.1]
  ACNJYA_13430 (WaaF) [XYL71181.1]
GT19
  ACNJYA_18160 (LpxB) [XYL72088.1]
GT20
  ACNJYA_02625 [XYL69234.1]
GT23
  ACNJYA_10160 [XYL70598.1]
GT26
  ACNJYA_23735 [XYL66034.1]
  ACNJYA_35155 [XYL68197.1]
  ACNJYA_35155 [XYL68197.1]
GT28
  ACNJYA_28675 (MurG) [XYL66977.1]
GT30
  ACNJYA_34830 [XYL68137.1]
GT32
  ACNJYA_01770 [XYL69081.1]
GT35
  ACNJYA_03810 [XYL69460.1]
GT39
  ACNJYA_32035 [XYL67606.1]
GT41
  ACNJYA_19850 [XYL65293.1]
  ACNJYA_19850 [XYL65293.1]
  ACNJYA_14835 [XYL71455.1]
  ACNJYA_17140 [XYL71897.1]
  ACNJYA_17150 [XYL71898.1]
  ACNJYA_19845 [XYL65292.1]
  ACNJYA_19840 [XYL65291.1]
GT51
  ACNJYA_25825 [XYL66432.1]
  ACNJYA_19905 (PbpC) [XYL65304.1]
  ACNJYA_19905 (PbpC) [XYL65304.1]
  ACNJYA_37645 (MtgA) [XYL68666.1]
  ACNJYA_20635 [XYL65443.1]
  ACNJYA_37815 [XYL68697.1]
GT119
  ACNJYA_28680 (FtsW) [XYL66978.1]
GT121
  ACNJYA_12910 [XYL71083.1]
  ACNJYA_13445 [XYL71184.1]
GTnc
  ACNJYA_13090 [XYL71118.1]
  ACNJYA_23730 (WecB) [XYL66033.1]
  ACNJYA_26055 [XYL66475.1]
  ACNJYA_31485 [XYL67501.1]
CE4
  ACNJYA_00475 [XYL68839.1]
  ACNJYA_00475 [XYL68839.1]
  ACNJYA_21345 [XYL65578.1]
  ACNJYA_16660 [XYL71802.1]
  ACNJYA_12075 (PuuE) [XYL70929.1]
  ACNJYA_10125 (NodB) [XYL70591.1]
  ACNJYA_16665 [XYL71803.1]
CE8
  ACNJYA_10040 [XYL70576.1]
  ACNJYA_10040 [XYL70576.1]
CE11
  ACNJYA_28640 (LpxC) [XYL66971.1]
CBM48+GH13
  ACNJYA_24455 (GlgX) [XYL66170.1]
  ACNJYA_24455 (GlgX) [XYL66170.1]
  ACNJYA_29520 (GlgX) [XYL67134.1]
  ACNJYA_24445 (TreZ) (fragment) [XYL66168.1]
  ACNJYA_29525 (TreZ) [XYL67135.1]
  ACNJYA_29515 (GlgB) [XYL67133.1]
CBM50
  ACNJYA_02425 [XYL69200.1]
CBM50+CBM50
  ACNJYA_18680 [XYL72185.1]
CBMnc
  ACNJYA_25885 [XYL66444.1]